# Rhodopseudomonas palustris CGA009

Carbohydrate-active enzymes of this genome, by CAZy family (locus or protein name [GenBank protein]).
Taxonomy ID: 258594
Lineage: cellular organisms; Bacteria; Pseudomonadati; Pseudomonadota; Alphaproteobacteria; Hyphomicrobiales; Nitrobacteraceae; Rhodopseudomonas; Rhodopseudomonas palustris
Glycoside Hydrolases (GH) in 33 proteins; GlycosylTransferases (GT) in 39 proteins; Carbohydrate Esterases (CE) in 6 proteins; Carbohydrate-Binding Modules (CBM) in 5 proteins

GH1
  TX73_008930 [WCL91879.1]
GH3
  TX73_014770 (NagZ) [WCL93019.1]
GH4
  TX73_001965 [WCL90508.1]
GH5
  TX73_023810 [WCL94788.1]
GH13
  TX73_024730 [WCL94965.1]
  TX73_018875 [WCL93819.1]
  TX73_018900 (TreY) [WCL93824.1]
  TX73_018880 (TreS) [WCL93820.1]
GH15
  TX73_018865 [WCL93817.1]
GH17
  TX73_013765 [WCL92821.1]
GH17+GT2
  TX73_013755 [WCL92819.1]
GH19
  TX73_009860 [WCL92064.1]
GH23
  TX73_017520 [WCL93555.1]
  TX73_012515 [WCL92578.1]
  TX73_005590 [WCL91219.1]
  TX73_016260 [WCL93310.1]
  TX73_006980 [WCL91494.1]
  TX73_011545 [WCL92394.1]
GH39
  TX73_017275 [WCL93508.1]
GH50
  TX73_012540 [WCL92583.1]
GH77
  TX73_018870 (MalQ) [WCL93818.1]
GH102
  TX73_001580 [WCL90432.1]
GH103
  TX73_022790 [WCL94593.1]
  TX73_012975 [WCL92670.1]
  TX73_006685 [WCL91438.1]
  TX73_018675 [WCL93779.1]
  TX73_004630 [WCL91032.1]
GH186
  TX73_014905 [WCL93045.1]
GHnc
  TX73_009395 [WCL91972.1]
GT2
  TX73_024360 [WCL94892.1]
  TX73_021025 [WCL94245.1]
  TX73_020465 [WCL94133.1]
  TX73_005895 [WCL91280.1]
  TX73_019590 [WCL93960.1]
  TX73_021020 [WCL94244.1]
  TX73_013225 [WCL92717.1]
  TX73_014910 (MdoH) [WCL93046.1]
  TX73_021040 [WCL94248.1]
GT4
  TX73_022950 (fragment) [WCL94625.1]
  TX73_023820 [WCL94790.1]
  TX73_020555 [WCL94151.1]
  TX73_017280 [WCL93509.1]
  TX73_020460 [WCL94132.1]
  TX73_013095 [WCL92692.1]
  TX73_017325 [WCL93518.1]
  TX73_014255 [WCL92917.1]
  TX73_017295 [WCL93512.1]
GT5
  TX73_001985 (GlgA) [WCL90512.1]
GT9
  TX73_020670 (WaaC) [WCL94174.1]
  TX73_020655 (WaaF) [WCL94171.1]
GT19
  TX73_015075 (LpxB) [WCL93079.1]
GT20
  TX73_024225 (OtsA) [WCL94865.1]
GT25
  TX73_017320 [WCL93517.1]
GT26
  TX73_023805 [WCL94787.1]
GT28
  TX73_018295 (MurG) [WCL93706.1]
GT30
  TX73_005945 [WCL91290.1]
GT35
  TX73_024565 [WCL94933.1]
GT41
  TX73_020300 [WCL94101.1]
GT51
  TX73_012680 [WCL92611.1]
  TX73_002990 [WCL90708.1]
  TX73_009605 [WCL92013.1]
  TX73_013210 (PbpC) [WCL92714.1]
  TX73_002720 (MtgA) [WCL90655.1]
GT119
  TX73_018300 (FtsW) [WCL93707.1]
GT121
  TX73_020455 [WCL94131.1]
GTnc
  TX73_005305 [WCL91163.1]
  TX73_017770 [WCL93604.1]
CE1
  TX73_002930 [WCL90696.1]
CE4
  TX73_016365 [WCL93331.1]
  TX73_016360 [WCL93330.1]
  TX73_015725 [WCL93203.1]
  TX73_009575 [WCL92007.1]
CE11
  TX73_018250 (LpxC) [WCL93697.1]
CBM48+GH13
  TX73_018890 (GlgX) [WCL93822.1]
  TX73_017120 (GlgX) [WCL93477.1]
  TX73_018895 (TreZ) [WCL93823.1]
  TX73_018885 (GlgB) [WCL93821.1]
CBM50+CBM50
  TX73_014690 [WCL93004.1]